# Cell division > cell cycle organisation > sister chromatid separation > cohesin regulator complex > component SCC3

Organism: Glycine max
Source: MapMan bin assignment (MapMan store resource 533)

Genes assigned to this bin (1):
- LOC100810550 (sister-chromatid cohesion protein 3)

Identifier: 13.2.5.1.5
Parent bin: Cell division > cell cycle organisation > sister chromatid separation > cohesin regulator complex
